One subsystem of phaeogem Chrysoparadoxa australica, a genome-scale metabolic model of Chrysoparadoxa australica: 3 reactions and 7 genes.

1. L-Glutamate:methylamine ligase (ADP-forming)
   methylamine + L-glutamate + ATP => N5-methyl-L-glutamine + phosphate + ADP + H+  (cytosol)
   Genes: C_australica_Contig_2341_2_1

2. N-methyl-L-glutamate synthase
   N5-methyl-L-glutamine + L-glutamate + H2O <=> L-glutamate + N-methyl-L-glutamate + ammonium  (cytosol)
   Genes: (C_australica_Contig_2047_1_1) or (C_australica_Contig_2341_3_1) or (C_australica_Contig_6121_1_1) or (C_australica_Contig_9068_1_1)

3. N-methyl-L-glutamate:(acceptor) oxidoreductase (demethylating)
   H2O + an oxidized electron carrier + N-methyl-L-glutamate => L-glutamate + a reduced two electron carrier + formaldehyde  (cytosol)
   Genes: (C_australica_Contig_7580_1_1) or (C_australica_Contig_7720_1_1)

Genes: C_australica_Contig_2341_2_1, C_australica_Contig_7580_1_1, C_australica_Contig_7720_1_1, C_australica_Contig_2047_1_1, C_australica_Contig_2341_3_1, C_australica_Contig_6121_1_1, C_australica_Contig_9068_1_1

Subsystem: methylamine degradation II